A KEGG organism pathway
Organism: Harmonia axyridis (harlequin ladybird) (Eukaryotes > Animals > Insects > Coleoptera)
Derived from the reference map by orthology, which does not show that the pathway is active here.
Only part of this genome's gene assignments is listed here.

[Interactions and regulation (reference wiring, genes placed by orthology)]
  babo activates Smox.
  ADP activates 123680066 [STK11].
  123680066 [STK11] activates AMPKalpha/alc and 123685173 [FOXO3] by phosphorylation.
  AMPKalpha/alc activates 123685173 [FOXO3] by phosphorylation.
  AMP activates 123680066 [STK11].
  Med activates Smox.
  bsk activates 123685173 [FOXO3] by phosphorylation.
  nmo inhibits 123685173 [FOXO3] by phosphorylation.
  123686818 [IGF1] activates 123684007 [IGF1R].
  123684007 [IGF1R] activates chico.
  chico activates Pi3K92E.
  Pi3K92E activates Phosphatidylinositol-3,4,5-trisphosphate.
  Phosphatidylinositol-3,4,5-trisphosphate activates Pdk1.
  Pdk1 activates 123680776 [IKBKB] and 123684131 [AKT] by phosphorylation.
  123684131 [AKT] activates 123680776 [IKBKB] by phosphorylation.
  123684131 [AKT] inhibits 123685173 [FOXO3] by phosphorylation.
  123680776 [IKBKB] inhibits 123685173 [FOXO3] by phosphorylation.
  123680776 [IKBKB] inhibits Pten.
  Pten inhibits Phosphatidylinositol-3,4,5-trisphosphate by dephosphorylation.
  123684182 [INS]/123684530 [INS] activates 123686434 [INSR].
  123686434 [INSR] activates chico.
  123673939 [HOMER] indirectly activates Pi3K92E.
  123681771 [CSNK1E] activates 123685173 [FOXO3] by phosphorylation.
  123686176 [P38] activates 123685173 [FOXO3] by phosphorylation.
  123676595 [CDK2] inhibits 123685173 [FOXO3] by phosphorylation.
  Art1 activates 123685173 [FOXO3] by methylation.
  Usp7 inhibits 123685173 [FOXO3].
  123685173 [FOXO3] induces expression of 123683981 [CCNB1]/123681966 [CCNB2]/123678252 [CCNB3], 123684124 [CCND2], 123685008 [CDKN1B], polo/123676622 [PLK4], Gadd45, BNIP3, Atg12, 123676737 [GABARAP], Cat, Sod2, tefu, 123680699 [pckA] and 123673007 [FBXO25_32].
  Egfr activates drk.
  drk activates Sos.
  Sos activates Ras85D.
  Ras85D activates 123674467 [BRAF].
  123674467 [BRAF] activates Dsor1/123670905 [MAP2K1] by phosphorylation.
  Dsor1/123670905 [MAP2K1] activates rl by phosphorylation.
  rl inhibits 123685173 [FOXO3] by phosphorylation.

[Genes]
  Pi3K92E (123680771): phosphatidylinositol-4,5-bisphosphate 3-kinase catalytic subunit alpha/beta/delta [K00922; EC 2.7.1.153]
  Pten (123683234): phosphatidylinositol-3,4,5-trisphosphate 3-phosphatase and dual-specificity protein phosphatase PTEN [K01110; EC 3.1.3.16, 3.1.3.48, 3.1.3.67]
  123680699: phosphoenolpyruvate carboxykinase (GTP) [K01596; EC 4.1.1.32]
  123676595: cyclin-dependent kinase 2-like isoform X1 [K02206; EC 2.7.11.22]
  Sos (123675741): son of sevenless [K03099]
  Cat (123672727): catalase [K03781; EC 1.11.1.6]
  Skp2 (123680595): F-box and leucine-rich repeat protein 1 (S-phase kinase-associated protein 2) [K03875]
  Egfr (123674227): epidermal growth factor receptor isoform X1 [K04361; EC 2.7.10.1]
  drk (123682690): growth factor receptor-bound protein 2 [K04364]
  123674467: raf homolog serine\/threonine-protein kinase Raf [K04365; EC 2.7.11.1]
  123670905: dual specificity mitogen-activated protein kinase kinase dSOR1-like [K04368; EC 2.7.12.2]
  Dsor1 (123686287): dual specificity mitogen-activated protein kinase kinase dSOR1 isoform X1 [K04368; EC 2.7.12.2]
  rl (123679756): mitogen-activated protein kinase 1 [K04371; EC 2.7.11.24]
  Gadd45 (123688847): growth arrest and DNA-damage-inducible protein [K04402]
  bsk (123682618): stress-activated protein kinase JNK isoform X1 [K04440; EC 2.7.11.24]
  123686176: mitogen-activated protein kinase p38b-like [K04441; EC 2.7.11.24]
  123684131: RAC serine\/threonine-protein kinase [K04456; EC 2.7.11.1]
  nmo (123680047): serine\/threonine-protein kinase NLK isoform X1 [K04468; EC 2.7.11.24]
  nej (123684713): E1A/CREB-binding protein [K04498; EC 2.3.1.48]
  Med (123677080): mothers against decapentaplegic homolog 4 [K04501]
  123684182: insulin-like [K04526]
  123684530: LIRP-like [K04526]
  123686434: insulin-like receptor isoform X1 [K04527; EC 2.7.10.1]
  Sod2 (123683427): superoxide dismutase, Fe-Mn family [K04564; EC 1.15.1.1]
  babo (123673885): TGF-beta receptor type-1 isoform X1 [K04674; EC 2.7.11.30]
  tefu (123676206): serine-protein kinase ATM isoform X1 [K04728; EC 2.7.11.1]
  123684007: insulin-like peptide receptor isoform X1 [K05087; EC 2.7.10.1]
  123686818: insulin-like growth factor 1 [K05459]
  123683981: G2/mitotic-specific cyclin-B1 [K05868]
  Pdk1 (123673079): 3-phosphoinositide-dependent protein kinase 1 [K06276; EC 2.7.11.1]
  123685008: cyclin-dependent kinase inhibitor 1B [K06624]
  polo (123678085): serine\/threonine-protein kinase polo [K06631; EC 2.7.11.21]
  123676533: E3 ubiquitin-protein ligase Mdm2 [K06643; EC 2.3.2.27]
  AMPKalpha (123670675): 5'-AMP-activated protein kinase catalytic subunit alpha-2 isoform X1 [K07198; EC 2.7.11.31]
  alc (123683431): 5'-AMP-activated protein kinase, regulatory beta subunit [K07199]
  123680776: inhibitor of nuclear factor kappa-B kinase subunit beta-like isoform X1 [K07209; EC 2.7.11.10]
  123680066: serine\/threonine-protein kinase STK11-like isoform X1 [K07298; EC 2.7.11.1]
  Ras85D (123674785): GTPase KRas [K07827]
  Atg12 (123684679): ubiquitin-like protein ATG12 [K08336]
  123676737: GABA(A) receptor-associated protein [K08341]
  123676622: serine\/threonine-protein kinase PLK4 [K08863; EC 2.7.11.21]
  123681771: casein kinase I-like isoform X1 [K08960; EC 2.7.11.1]
  123685173: forkhead box protein O-like [K09408]
  123684124: G1/S-specific cyclin-D2 [K10151]
  123673007: F-box protein 25/32 [K10305]
  Art1 (123678280): type I protein arginine methyltransferase [K11434; EC 2.1.1.319]
  Usp7 (123682362): ubiquitin carboxyl-terminal hydrolase 7 [K11838; EC 3.4.19.12]
  123673939: homer [K15010]
  BNIP3 (123686266): BCL2/adenovirus E1B 19 kDa protein-interacting protein 3 [K15464]
  chico (123683430): insulin receptor substrate 1 [K16172]
  123681966: G2/mitotic-specific cyclin-B2 [K21770]
  123678252: G2/mitotic-specific cyclin-B3 [K21771]
  Smox (123671214): mothers against decapentaplegic homolog 3 [K23605]

Name of this pathway: FoxO signaling pathway - Harmonia axyridis (harlequin ladybird)
KEGG pathway haxr04068
Class: Environmental Information Processing > Signal transduction
